methylerythritol phosphate pathway II

Organism: Ruegeria pomeroyi DSS-3
Source: RPOM246200Cyc 24.0 (computationally predicted pathway/genome database)

Reaction steps:
1. H+ + pyruvate + D-glyceraldehyde 3-phosphate => 1-deoxy-D-xylulose 5-phosphate + CO2 (EC 2.2.1.7; DXS-RXN)
   enzyme: 1-deoxy-D-xylulose-5-phosphate synthase, encoded by SPO_RS01260
2. 1-deoxy-D-xylulose 5-phosphate + NADPH + H+ => 2-C-methyl-D-erythritol 4-phosphate + NADP+ (EC 1.1.1.267; DXPREDISOM-RXN)
   enzyme: 1-deoxy-D-xylulose-5-phosphate reductoisomerase, encoded by SPO_RS08470
3. H+ + 2-C-methyl-D-erythritol 4-phosphate + CTP => 4-(cytidine 5'-diphospho)-2-C-methyl-D-erythritol + diphosphate (EC 2.7.7.60; 2.7.7.60-RXN)
   enzyme: bifunctional 2-C-methyl-D-erythritol 4-phosphate cytidylyltransferase/2-C-methyl-D-erythritol 2,4-cyclodiphosphate synthase, encoded by SPO_RS10600
   enzyme: 4-diphosphocytidyl-2C-methyl-D-erythritol synthase, encoded by SPO_RS08275
4. 4-(cytidine 5'-diphospho)-2-C-methyl-D-erythritol + ATP => H+ + 2-phospho-4-(cytidine 5'-diphospho)-2-C-methyl-D-erythritol + ADP (EC 2.7.1.148; 2.7.1.148-RXN)
   enzyme: 4-diphosphocytidyl-2C-methyl-D-erythritol kinase, encoded by SPO_RS01625
5. 2-phospho-4-(cytidine 5'-diphospho)-2-C-methyl-D-erythritol => 2-C-methyl-D-erythritol-2,4-cyclodiphosphate + CMP (EC 4.6.1.12; RXN0-302)
   enzyme: bifunctional 2-C-methyl-D-erythritol 4-phosphate cytidylyltransferase/2-C-methyl-D-erythritol 2,4-cyclodiphosphate synthase, encoded by SPO_RS10600
6. 2-C-methyl-D-erythritol-2,4-cyclodiphosphate + 2 reduced ferredoxin [iron-sulfur] cluster + H+ => (E)-4-hydroxy-3-methylbut-2-en-1-yl diphosphate + 2 oxidized ferredoxin [iron-sulfur] cluster + H2O (EC 1.17.7.1; RXN0-882)
   enzyme: 4-hydroxy-3-methylbut-2-en-1-yl diphosphate synthase (flavodoxin), encoded by SPO_RS13160
7. (E)-4-hydroxy-3-methylbut-2-en-1-yl diphosphate + 2 reduced ferredoxin [iron-sulfur] cluster + 2 H+ => 3-methylbut-3-en-1-yl diphosphate + 2 oxidized ferredoxin [iron-sulfur] cluster + H2O (EC 1.17.7.4; ISPH2-RXN)
   enzyme: 4-hydroxy-3-methylbut-2-enyl diphosphate reductase, encoded by SPO_RS16245
8. 3-methylbut-3-en-1-yl diphosphate <=> prenyl diphosphate (EC 5.3.3.2; IPPISOM-RXN)
   enzyme: isopentenyl-diphosphate Delta-isomerase, encoded by SPO_RS00670
9. (E)-4-hydroxy-3-methylbut-2-en-1-yl diphosphate + 2 reduced ferredoxin [iron-sulfur] cluster + 2 H+ => prenyl diphosphate + 2 oxidized ferredoxin [iron-sulfur] cluster + H2O (EC 1.17.7.4; RXN0-884)
   enzyme: 4-hydroxy-3-methylbut-2-enyl diphosphate reductase, encoded by SPO_RS16245
   follows step 6

Genes (8): SPO_RS01260, SPO_RS08470, SPO_RS10600, SPO_RS08275, SPO_RS01625, SPO_RS13160, SPO_RS16245, SPO_RS00670

Identifier: PWY-7560
Synonyms: nonmevalonate isopentenyl diphosphate biosynthesis; methylerythritol phosphate degradation; MEP degradation; deoxyxylulose phosphate pathway; DOXP pathway; Rohmer pathway; isopentenyl diphosphate biosynthesis -- mevalonate-independent; nonmevalonate isoprenoid pathway; MEP pathway
Pathway class: Methylerythritol Phosphate Pathways
Linked pathways: 3-methylbut-3-en-1-yl diphosphate -> geranyl diphosphate biosynthesis -> Polyprenyl Biosynthesis; D-glyceraldehyde 3-phosphate -> Glycolysis; pyruvate -> Glycolysis
Evidence: computational
